A KEGG organism pathway
Organism: Bradyrhizobium ontarionense (Prokaryotes > Bacteria > Alphaproteobacteria > Bradyrhizobium)
Derived from the reference map by orthology, which does not show that the pathway is active here.
Only part of this genome's gene assignments is listed here.

## Reaction sequence 1
(1) Pyruvate => (S)-2-Acetolactate. (S)-2-Acetolactate + CO2 <=> 2 Pyruvate (R00226, EC 2.2.1.6). Catalysed by acetolactate synthase I/II/III large subunit: LQG66_05460, LQG66_07695, LQG66_11400, LQG66_17030, LQG66_33335; acetolactate synthase I/III small subunit: ilvN (LQG66_33345).
(2) (S)-2-Acetolactate <=> 3-Hydroxy-3-methyl-2-oxobutanoic acid (R05071, EC 1.1.1.86). Catalysed by ketol-acid reductoisomerase: LQG66_01025, ilvC (LQG66_33360).
(3) 3-Hydroxy-3-methyl-2-oxobutanoic acid <=> (R)-2,3-Dihydroxy-3-methylbutanoate. (R)-2,3-Dihydroxy-3-methylbutanoate + NADP+ <=> 3-Hydroxy-3-methyl-2-oxobutanoic acid + NADPH + H+ (R04440, EC 1.1.1.86). Catalysed by ketol-acid reductoisomerase: LQG66_01025, ilvC.
  Alternative to steps 2-3: (S)-2-Acetolactate => (R)-2,3-Dihydroxy-3-methylbutanoate. (R)-2,3-Dihydroxy-3-methylbutanoate + NADP+ <=> (S)-2-Acetolactate + NADPH + H+ (R04439, EC 1.1.1.86). Catalysed by ketol-acid reductoisomerase: LQG66_01025, ilvC.
(4) (R)-2,3-Dihydroxy-3-methylbutanoate => 3-Methyl-2-oxobutanoic acid. (R)-2,3-Dihydroxy-3-methylbutanoate <=> 3-Methyl-2-oxobutanoic acid + H2O (R04441, EC 4.2.1.9). Catalysed by dihydroxy-acid dehydratase: ilvD (LQG66_06445), ilvD (LQG66_12770), ilvD (LQG66_36385).
(5) 3-Methyl-2-oxobutanoic acid => L-Valine. L-Valine + 2-Oxoglutarate <=> 3-Methyl-2-oxobutanoic acid + L-Glutamate (R01214, EC 2.6.1.42). Catalysed by branched-chain amino acid aminotransferase: LQG66_26535, LQG66_30815.
(6) New starting compound: 2-Oxobutanoate => (S)-2-Aceto-2-hydroxybutanoate. Pyruvate + 2-Oxobutanoate <=> (S)-2-Aceto-2-hydroxybutanoate + CO2 (R08648, EC 2.2.1.6). Catalysed by acetolactate synthase I/II/III large subunit: LQG66_05460, LQG66_07695, LQG66_11400, LQG66_17030, LQG66_33335; acetolactate synthase I/III small subunit: ilvN.
(7) (S)-2-Aceto-2-hydroxybutanoate <=> (R)-3-Hydroxy-3-methyl-2-oxopentanoate (R05069, EC 1.1.1.86). Catalysed by ketol-acid reductoisomerase: LQG66_01025, ilvC.
(8) (R)-3-Hydroxy-3-methyl-2-oxopentanoate <=> (R)-2,3-Dihydroxy-3-methylpentanoate. (R)-2,3-Dihydroxy-3-methylpentanoate + NADP+ <=> (R)-3-Hydroxy-3-methyl-2-oxopentanoate + NADPH + H+ (R05068, EC 1.1.1.86). Catalysed by ketol-acid reductoisomerase: LQG66_01025, ilvC.
(9) (R)-2,3-Dihydroxy-3-methylpentanoate => (S)-3-Methyl-2-oxopentanoic acid. (R)-2,3-Dihydroxy-3-methylpentanoate <=> (S)-3-Methyl-2-oxopentanoic acid + H2O (R05070, EC 4.2.1.9). Catalysed by dihydroxy-acid dehydratase: ilvD.
(10) (S)-3-Methyl-2-oxopentanoic acid => L-Isoleucine. L-Isoleucine + 2-Oxoglutarate <=> (S)-3-Methyl-2-oxopentanoic acid + L-Glutamate (R02199, EC 2.6.1.42). Catalysed by branched-chain amino acid aminotransferase: LQG66_26535, LQG66_30815.

## Reaction sequence 2 (genes listed for only part of it)
(1) 3-Methyl-2-oxobutanoic acid + Acetyl-CoA => alpha-Isopropylmalate. Reaction R01213.
(2) alpha-Isopropylmalate <=> (2R,3S)-3-Isopropylmalate. alpha-Isopropylmalate <=> 2-Isopropylmaleate + H2O (R03968, EC 4.2.1.33). Catalysed by 3-isopropylmalate/(R)-2-methylmalate dehydratase large subunit: leuC (LQG66_21845), leuC (LQG66_33840); 3-isopropylmalate/(R)-2-methylmalate dehydratase small subunit: leuD (LQG66_21880), leuD (LQG66_33835). Then: (2R,3S)-3-Isopropylmalate <=> 2-Isopropylmaleate + H2O (R04001, EC 4.2.1.33). Catalysed by 3-isopropylmalate/(R)-2-methylmalate dehydratase large subunit: leuC; 3-isopropylmalate/(R)-2-methylmalate dehydratase small subunit: leuD.
(3) (2R,3S)-3-Isopropylmalate => 4-Methyl-2-oxopentanoate. Reaction R04426 then R01652.

## Further reactions
  L-Threonine => 2-Oxobutanoate. L-Threonine <=> 2-Oxobutanoate + Ammonia (R00996, EC 4.3.1.19). Catalysed by threonine dehydratase: LQG66_04255, LQG66_16380, LQG66_33340, LQG66_35775.
  (R)-2-Methylmalate => 2-Methylmaleate. (R)-2-Methylmalate <=> 2-Methylmaleate + H2O (R03896, EC 4.2.1.35). Catalysed by 3-isopropylmalate/(R)-2-methylmalate dehydratase large subunit: leuC; 3-isopropylmalate/(R)-2-methylmalate dehydratase small subunit: leuD.
  2-Methylmaleate => D-erythro-3-Methylmalate. 2-Methylmaleate + H2O <=> D-erythro-3-Methylmalate (R03898, EC 4.2.1.35). Catalysed by 3-isopropylmalate/(R)-2-methylmalate dehydratase large subunit: leuC; 3-isopropylmalate/(R)-2-methylmalate dehydratase small subunit: leuD.
  L-Leucine <=> 4-Methyl-2-oxopentanoate. L-Leucine + 2-Oxoglutarate <=> 4-Methyl-2-oxopentanoate + L-Glutamate (R01090, EC 2.6.1.42). Catalysed by branched-chain amino acid aminotransferase: LQG66_26535, LQG66_30815.

Name of this pathway: Valine, leucine and isoleucine biosynthesis - Bradyrhizobium ontarionense
KEGG pathway boy00290
Class: Metabolism > Amino acid metabolism

## Modules complete in this genome
  Valine/isoleucine biosynthesis, pyruvate => valine / 2-oxobutanoate => isoleucine (M00019)
  Isoleucine biosynthesis, threonine => 2-oxobutanoate => isoleucine (M00570)
  Leucine biosynthesis, 2-oxoisovalerate => 2-oxoisocaproate (M00432)
